Pathway: O-Antigen nucleotide sugar biosynthesis - Burkholderia plantarii ATCC 43733
KEGG pathway bpla00541
Organism: Burkholderia plantarii ATCC 43733 (Prokaryotes > Bacteria > Betaproteobacteria > Burkholderia)
The steps and any description are KEGG's general ones. This genome's genes are matched to them by orthology.
Class: Metabolism > Glycan biosynthesis and metabolism

The O-antigen is a repetitive glycan polymer with a repeat unit of two to six sugar residues, and comprises the outermost and immunogenic domain of the lipopolysaccharide (map00540). Most of the sugar residues are derived from nucleotide sugars and the genes for their biosynthesis seem to be well conserved among Gram-negative bacterial species. They include UDP-sugars synthesized from Glc-1P via UDP-Glc or from GlcNAc-1P via UDP-GlcNAc, GDP-sugars synthesized from Fru-6P via GDP-Man, and dTDP-sugars and CDP-sugars synthesized from Glc-1P via dTDP-Glc and CDP-Glc, respectively. CMP-sugars are also synthesized from UDP-GlcNAc. The O-antigen nucleotide sugar biosynthesis genes often form gene clusters with glycosyltransferase genes and other processing genes such as for translocation and polymerization.

[ADP-LDmanHep biosynthesis, sedoheptulose-7P => ADP-LDmanHep (module M00064, complete in this genome)]
Step 1: Sedoheptulose 7-phosphate <=> D-glycero-beta-D-manno-Heptose 7-phosphate (R05645, EC 5.3.1.28). Catalysed by D-sedoheptulose 7-phosphate isomerase: bpln_1g01930, bpln_1g18410.
Step 2: D-glycero-beta-D-manno-Heptose 7-phosphate => D-glycero-beta-D-manno-Heptose 1,7-bisphosphate. ATP + D-glycero-beta-D-manno-Heptose 7-phosphate <=> ADP + D-glycero-beta-D-manno-Heptose 1,7-bisphosphate (R05646, EC 2.7.1.167). Catalysed by D-glycero-beta-D-manno-heptose-7-phosphate kinase: bpln_1g08780.
Step 3: D-glycero-beta-D-manno-Heptose 1,7-bisphosphate => D-glycero-beta-D-manno-Heptose 1-phosphate. D-glycero-beta-D-manno-Heptose 1,7-bisphosphate + H2O <=> D-glycero-beta-D-manno-Heptose 1-phosphate + Orthophosphate (R05647, EC 3.1.3.82). Catalysed by D-glycero-D-manno-heptose 1,7-bisphosphate phosphatase: bpln_1g18430, bpln_1g31190.
Step 4: D-glycero-beta-D-manno-Heptose 1-phosphate => ADP-D-glycero-beta-D-manno-heptose. ATP + D-glycero-beta-D-manno-Heptose 1-phosphate <=> Diphosphate + ADP-D-glycero-beta-D-manno-heptose (R05644, EC 2.7.7.70). Catalysed by D-glycero-beta-D-manno-heptose 1-phosphate adenylyltransferase: bpln_1g32970.
Step 5: ADP-D-glycero-beta-D-manno-heptose <=> ADP-L-glycero-beta-D-manno-heptose (R05176, EC 5.1.3.20). Catalysed by ADP-L-glycero-D-manno-heptose 6-epimerase: bpln_1g08790.

[CMP-KDO biosynthesis, ribulose-5P => CMP-KDO (module M00063, complete in this genome)]
Step 1: D-Ribulose 5-phosphate <=> D-Arabinose 5-phosphate. D-Arabinose 5-phosphate <=> D-Ribulose 5-phosphate (R01530, EC 5.3.1.13). Catalysed by arabinose-5-phosphate isomerase: bpln_1g31860.
Step 2: D-Arabinose 5-phosphate => 3-Deoxy-D-manno-octulosonate 8-phosphate. 3-Deoxy-D-manno-octulosonate 8-phosphate + Orthophosphate <=> Phosphoenolpyruvate + D-Arabinose 5-phosphate + H2O (R03254, EC 2.5.1.55). Catalysed by 2-dehydro-3-deoxyphosphooctonate aldolase (KDO 8-P synthase): bpln_1g25390.
Step 3: 3-Deoxy-D-manno-octulosonate 8-phosphate => 3-Deoxy-D-manno-octulosonate. 3-Deoxy-D-manno-octulosonate 8-phosphate + H2O <=> 3-Deoxy-D-manno-octulosonate + Orthophosphate (R03350, EC 3.1.3.45). Catalysed by 3-deoxy-D-manno-octulosonate 8-phosphate phosphatase (KDO 8-P phosphatase): bpln_1g31870.
Step 4: 3-Deoxy-D-manno-octulosonate => CMP-3-deoxy-D-manno-octulosonate. CTP + 3-Deoxy-D-manno-octulosonate <=> Diphosphate + CMP-3-deoxy-D-manno-octulosonate (R03351, EC 2.7.7.38). Catalysed by 3-deoxy-manno-octulosonate cytidylyltransferase (CMP-KDO synthetase): bpln_1g29560.

[dTDP-L-Rha biosynthesis, Glc-1P => dTDP-L-Rha (module M00793, complete in this genome)]
Step 1: D-Glucose 1-phosphate => dTDP-glucose. dTTP + D-Glucose 1-phosphate <=> Diphosphate + dTDP-glucose (R02328, EC 2.7.7.24). Catalysed by glucose-1-phosphate thymidylyltransferase: bpln_1g07150.
Step 2: dTDP-glucose => dTDP-4-oxo-6-deoxy-D-glucose. dTDP-glucose <=> dTDP-4-oxo-6-deoxy-D-glucose + H2O (R06513, EC 4.2.1.46). Catalysed by dTDP-glucose 4,6-dehydratase: bpln_1g07140.
Step 3: dTDP-4-oxo-6-deoxy-D-glucose <=> dTDP-4-dehydro-beta-L-rhamnose (R06514, EC 5.1.3.13). Catalysed by dTDP-4-dehydrorhamnose 3,5-epimerase: bpln_1g07160.
Step 4: dTDP-4-dehydro-beta-L-rhamnose => dTDP-L-rhamnose. dTDP-L-rhamnose + NADP+ <=> dTDP-4-dehydro-beta-L-rhamnose + NADPH + H+ (R02777, EC 1.1.1.133). Catalysed by dTDP-4-dehydrorhamnose reductase: bpln_1g07170, bpln_2g03170.

[GDP-DDmanHep biosynthesis, sedoheptulose-7P => GDP-DDmanHep (module M01028, complete in this genome)]
Step 1: Sedoheptulose 7-phosphate <=> D-glycero-alpha-D-manno-Heptose 7-phosphate (R09769, EC 5.3.1.28). Catalysed by D-sedoheptulose 7-phosphate isomerase: bpln_1g01930, bpln_1g18410.
Step 2: D-glycero-alpha-D-manno-Heptose 7-phosphate => D-glycero-alpha-D-manno-Heptose 1,7-bisphosphate. D-glycero-alpha-D-manno-Heptose 7-phosphate + ATP <=> D-glycero-alpha-D-manno-Heptose 1,7-bisphosphate + ADP (R09770, EC 2.7.1.168). Catalysed by D-glycero-alpha-D-manno-heptose-7-phosphate kinase: bpln_1g18350.
Step 3: D-glycero-alpha-D-manno-Heptose 1,7-bisphosphate => D-glycero-alpha-D-manno-Heptose 1-phosphate. D-glycero-alpha-D-manno-Heptose 1,7-bisphosphate + H2O <=> D-glycero-alpha-D-manno-Heptose 1-phosphate + Orthophosphate (R09771, EC 3.1.3.83). Catalysed by D-glycero-D-manno-heptose 1,7-bisphosphate phosphatase: bpln_1g18430, bpln_1g31190.
Step 4: D-glycero-alpha-D-manno-Heptose 1-phosphate => GDP-D-glycero-alpha-D-manno-heptose. D-glycero-alpha-D-manno-Heptose 1-phosphate + GTP <=> GDP-D-glycero-alpha-D-manno-heptose + Diphosphate (R09772, EC 2.7.7.71). Catalysed by D-glycero-alpha-D-manno-heptose 1-phosphate guanylyltransferase: bpln_1g18360.

[GDP-6-deoxy-Tal biosynthesis, GDP-Man => GDP-6-deoxy-Tal (module M01019, complete in this genome)]
Step 1: GDP-mannose => GDP-4-dehydro-6-deoxy-D-mannose. GDP-mannose <=> GDP-4-dehydro-6-deoxy-D-mannose + H2O (R00888, EC 4.2.1.47). Catalysed by GDPmannose 4,6-dehydratase: bpln_1g06290, bpln_2g18690.
Step 2: GDP-4-dehydro-6-deoxy-D-mannose => GDP-6-deoxy-D-talose. GDP-6-deoxy-D-talose + NAD+ <=> GDP-4-dehydro-6-deoxy-D-mannose + NADH + H+ (R03396, EC 1.1.1.135). Catalysed by GDP-6-deoxy-D-talose 4-dehydrogenase: bpln_1g06320, bpln_2g18700. Alternatively: GDP-6-deoxy-D-talose + NADP+ <=> GDP-4-dehydro-6-deoxy-D-mannose + NADPH + H+ (R03398, EC 1.1.1.135). Catalysed by GDP-6-deoxy-D-talose 4-dehydrogenase: bpln_1g06320, bpln_2g18700.

[CDP-Tyv biosynthesis, Glc-1P => CDP-Par => CDP-Tyv (module M01029, partly present)]
Step 1: D-Glucose 1-phosphate <=> CDP-glucose. CTP + D-Glucose 1-phosphate <=> Diphosphate + CDP-glucose (R00956, EC 2.7.7.33). Catalysed by glucose-1-phosphate cytidylyltransferase: bpln_1g18400.
Step 2: CDP-glucose => CDP-4-dehydro-6-deoxy-D-glucose. CDP-glucose <=> CDP-4-dehydro-6-deoxy-D-glucose + H2O (R02426, EC 4.2.1.45). Catalysed by CDP-glucose 4,6-dehydratase: bpln_1g18390.
Step 3: CDP-4-dehydro-6-deoxy-D-glucose => CDP-4-dehydro-3,6-dideoxy-D-glucose. CDP-4-dehydro-3,6-dideoxy-D-glucose + NAD+ + H2O <=> CDP-4-dehydro-6-deoxy-D-glucose + NADH + H+ (R03391, EC 1.17.1.1). Catalysed by CDP-4-dehydro-6-deoxyglucose reductase, E3: bpln_1g29010; CDP-4-dehydro-6-deoxyglucose reductase, E1: bpln_1g18380. Alternatively: CDP-4-dehydro-3,6-dideoxy-D-glucose + NADP+ + H2O <=> CDP-4-dehydro-6-deoxy-D-glucose + NADPH + H+ (R03392, EC 1.17.1.1). Catalysed by CDP-4-dehydro-6-deoxyglucose reductase, E3: bpln_1g29010; CDP-4-dehydro-6-deoxyglucose reductase, E1: bpln_1g18380.
Step 4: CDP-4-dehydro-3,6-dideoxy-D-glucose => CDP-3,6-dideoxy-D-glucose. Reaction R04265. No gene is listed for this step.
Step 5: CDP-3,6-dideoxy-D-glucose <=> CDP-3,6-dideoxy-D-mannose. Reaction R04266. No gene is listed for this step.

[Und-P-alpha-L-Ara4N biosynthesis, UDP-Glc => UDP-L-Ara4FN => Und-P-alpha-L-Ara4N (module M00761, partly present)]
Step 1: UDP-glucose => UDP-glucuronate. UDP-glucose + H2O + 2 NAD+ <=> UDP-glucuronate + 2 NADH + 2 H+ (R00286, EC 1.1.1.22). Catalysed by UDPglucose 6-dehydrogenase: bpln_1g08770, bpln_2g06920, bpln_2g22220.
Step 2: UDP-glucuronate => UDP-L-Ara4O. Reaction R07658. No gene is listed for this step.
Step 3: UDP-L-Ara4O => UDP-L-Ara4N. Reaction R07659. No gene is listed for this step.
Step 4: UDP-L-Ara4N => UDP-L-Ara4FN. Reaction R07660. No gene is listed for this step.
Step 5: UDP-L-Ara4FN => Undecaprenyl phosphate alpha-L-Ara4FN. UDP-L-Ara4FN + di-trans,poly-cis-Undecaprenyl phosphate <=> Undecaprenyl phosphate alpha-L-Ara4FN + UDP (R07661, EC 2.4.2.53). Catalysed by undecaprenyl-phosphate 4-deoxy-4-formamido-L-arabinose transferase: bpln_1g21980.
Step 6: Undecaprenyl phosphate alpha-L-Ara4FN => Undecaprenyl phosphate alpha-L-Ara4N. Undecaprenyl phosphate alpha-L-Ara4FN + H2O <=> Undecaprenyl phosphate alpha-L-Ara4N + Formate (R07662, EC 3.5.1.-). Catalysed by undecaprenyl phosphate-alpha-L-ara4FN deformylase: bpln_1g22010.

[Further reactions]
* dTDP-4-oxo-6-deoxy-D-glucose => dTDP-4-amino-4,6-dideoxy-D-glucose. dTDP-4-amino-4,6-dideoxy-D-glucose + 2-Oxoglutarate <=> dTDP-4-oxo-6-deoxy-D-glucose + L-Glutamate (R02773, EC 2.6.1.33). Catalysed by dTDP-4-amino-4,6-dideoxy-D-glucose transaminase: bpln_1g01440.
* UDP-N-acetyl-alpha-D-glucosamine <=> UDP-N-acetyl-D-mannosamine (R00420, EC 5.1.3.14). Catalysed by UDP-N-acetylglucosamine 2-epimerase (non-hydrolysing): bpln_2g15510.
* D-Mannose 1-phosphate <=> GDP-mannose. GTP + D-Mannose 1-phosphate <=> Diphosphate + GDP-mannose (R00885, EC 2.7.7.13). Catalysed by mannose-1-phosphate guanylyltransferase / mannose-6-phosphate isomerase: bpln_1g06250, bpln_2g06820, bpln_2g22240.
* D-Glucose 1-phosphate <=> UDP-glucose. UTP + D-Glucose 1-phosphate <=> Diphosphate + UDP-glucose (R00289, EC 2.7.7.9). Catalysed by UTP--glucose-1-phosphate uridylyltransferase: bpln_1g15110, bpln_2g06930, bpln_2g18620.
* N-Acetyl-alpha-D-glucosamine 1-phosphate => UDP-N-acetyl-alpha-D-glucosamine. UTP + N-Acetyl-alpha-D-glucosamine 1-phosphate <=> Diphosphate + UDP-N-acetyl-alpha-D-glucosamine (R00416, EC 2.7.7.23). Catalysed by bifunctional UDP-N-acetylglucosamine pyrophosphorylase / glucosamine-1-phosphate N-acetyltransferase: bpln_1g33540.

[Compounds on the reference map, across all species]
UDP-glucose; UDP-N-acetyl-alpha-D-glucosamine; UDP-alpha-D-galactose; D-Fructose 6-phosphate; GDP-mannose; D-Glucose 1-phosphate; CMP-N-acetylneuraminate; UDP-glucuronate; UDP-N-acetyl-D-galactosamine; N-Acetylneuraminate; D-Mannose 6-phosphate; GDP-L-fucose; CDP-glucose; UDP-D-galacturonate; D-Mannose 1-phosphate; N-Acetyl-D-mannosamine; dTDP-4-dehydro-beta-L-rhamnose; dTDP-glucose; UDP-N-acetyl-D-mannosamine; CDP-4-dehydro-6-deoxy-D-glucose; GDP-4-dehydro-6-deoxy-D-mannose; CDP-abequose; UDP-L-iduronate; GDP-6-deoxy-D-talose; GDP-6-deoxy-D-mannose; dTDP-6-deoxy-beta-L-talose; dTDP-L-rhamnose; CDP-3,6-dideoxy-D-glucose; CDP-3,6-dideoxy-D-mannose; UDP-alpha-D-galactofuranose; dTDP-4-amino-4,6-dideoxy-D-glucose; CDP-4-dehydro-3,6-dideoxy-D-glucose; dTDP-4-amino-4,6-dideoxy-D-galactose; N-Acetyl-alpha-D-glucosamine 1-phosphate; UDP-N-acetyl-2-amino-2-deoxy-D-glucuronate; UDP-2-acetamido-4-dehydro-2,6-dideoxyglucose; UDP-2-acetamido-4-amino-2,4,6-trideoxy-alpha-D-glucose; dTDP-4-acetamido-4,6-dideoxy-D-glucose; UDP-N-acetyl-D-mannosaminouronate; dTDP-D-fucose; dTDP-4-oxo-6-deoxy-D-glucose; dTDP-3-oxo-6-deoxy-D-glucose; dTDP-3-amino-3,6-dideoxy-D-glucose; UDP-N-acetyl-D-galactosaminuronic acid; CDP-4-dehydro-3,6-dideoxy-D-glucose epimer; CDP-ascarylose; UDP-2,3-diacetamido-2,3-dideoxy-alpha-D-glucuronate; UDP-2,3-diacetamido-2,3-dideoxy-alpha-D-mannuronate; UDP-2-acetamido-2,6-dideoxy-beta-L-arabino-hexos-4-ulose; dTDP-3-amino-3,6-dideoxy-alpha-D-galactopyranose; dTDP-3-dehydro-6-deoxy-alpha-D-galactopyranose; UDP-4-amino-4,6-dideoxy-N-acetyl-beta-L-altrosamine; UDP-2,4-bis(acetamido)-2,4,6-trideoxy-beta-L-altropyranose; 2,4-Bis(acetamido)-2,4,6-trideoxy-beta-L-altropyranose; Pseudaminic acid; CMP-pseudaminic acid; dTDP-3-acetamido-3,6-dideoxy-alpha-D-galactopyranose; UDP-2-acetamido-3-amino-2,3-dideoxy-alpha-D-glucuronate; UDP-2-acetamido-2-deoxy-alpha-D-ribo-hex-3-uluronate; dTDP-4-acetamido-4,6-dideoxy-alpha-D-galactose; GDP-4-dehydro-3,6-dideoxy-alpha-D-mannose; GDP-beta-L-colitose; GDP-4-amino-4,6-dideoxy-alpha-D-mannose; GDP-4-acetamido-4,6-dideoxy-alpha-D-mannose; dTDP-alpha-D-fucofuranose; UDP-2-acetamido-2,6-dideoxy-beta-L-talose; UDP-2-acetamido-2,6-dideoxy-beta-L-lyxo-4-hexulose; UDP-N-acetyl-beta-L-fucosamine; UDP-2-acetamido-2-deoxy-alpha-D-galacturonamide; UDP-2,3-dideoxy-2-acetamido-3-acetamidino-alpha-D-mannuronic acid; UDP-2-acetamido-4-(D-alanylamino)-2,4,6-trideoxy-alpha-D-glucopyranose; UDP-2-acetamido-4-(D-alanylamino)-2,4,6-trideoxy-alpha-D-mannopyranose; 2-Acetamido-4-(D-alanylamino)-2,4,6-trideoxy-D-mannopyranose; 5-N-Acetyl-7-N-(D-alanyl)-legionaminic acid; CMP-5-N-acetyl-7-N-(D-alanyl)-legionaminic acid; UDP-2,4-diacetamido-2,4,6-trideoxy-beta-L-idose; UDP-2,4-diacetamido-2,4,6-trideoxy-beta-L-gulose; 2,4-Diacetamido-2,4,6-trideoxy-beta-L-gulose; 5,7-Diacetamido-3,5,7,9-tetradeoxy-L-glycero-D-galacto-non-2-ulosonic acid; CMP-5,7-diacetamido-3,5,7,9-tetradeoxy-L-glycero-D-galacto-non-2-ulosonic acid; dTDP-3-acetamido-3,6-dideoxy-alpha-D-glucose; UDP-2-acetamido-2,6-dideoxy-beta-L-mannose; UDP-2-acetamido-2,6-dideoxy-beta-L-glucose; UDP-2-acetamido-2,6-dideoxy-alpha-D-galactose; UDP-2-acetamido-2,6-dideoxy-alpha-D-glucose; UDP-2,6-dideoxy-2-acetamidino-beta-L-galactose; UDP-4-amino-4,6-dideoxy-N-acetyl-beta-L-idosamine; GDP-N-formyl-alpha-D-perosamine; UDP-2-acetamido-4-amino-2,4,6-trideoxy-D-galactose; UDP-2-acetamido-2-deoxy-L-altruronic acid

[Modules complete in this genome]
* CMP-KDO biosynthesis, ribulose-5P => CMP-KDO (M00063)
* ADP-LDmanHep biosynthesis, sedoheptulose-7P => ADP-LDmanHep (M00064)
* dTDP-L-Rha biosynthesis, Glc-1P => dTDP-L-Rha (M00793)
* GDP-DDmanHep biosynthesis, sedoheptulose-7P => GDP-DDmanHep (M01028)
* GDP-6-deoxy-Tal biosynthesis, GDP-Man => GDP-6-deoxy-Tal (M01019)

[Related pathways]
* Amino sugar and nucleotide sugar metabolism
